Organism: Drosophila busckii. Proteins placed by automatic annotation (unreviewed entries).

Sub-pathway: isopentenyl diphosphate from (R)-mevalonate
Step 1 of 3: mevalonate kinase (EC 2.7.1.36). Genes: Dbus_chr2Rg1185 (A0A0M5JA40)
  (R)-mevalonate + ATP = (R)-5-phosphomevalonate + ADP + H(+) [RHEA:17065]

Not placed at a step:
Other members. Genes: Dbus_chr2Lg1013 (A0A0M4E0Z5)

Pathway: isopentenyl diphosphate biosynthesis via mevalonate pathway (isoprenoid biosynthesis) in Drosophila busckii.
